Riboflavin/FAD biosynthesis in Candidatus Endolissoclinum faulkneri L2

Genome GCF_000319385.1 (Alphaproteobacteria); 7 of 12 orthologous groups present.

- ribA, GTP cyclohydrolase II (COG0807; EC 3.5.4.25): A1OE_RS01510 (WP_015088233.1, 388 aa), A1OE_RS02390 (WP_015088527.1, 384 aa)
- RibD1, Diaminohydroxyphosphoribosylaminopyrimidine deaminase (COG0117; EC 3.5.4.26): A1OE_RS02380 (WP_015088525.1, 403 aa)
- RibD2, 5-amino-6-(5-phosphoribosylamino)uracil reductase (COG1985; EC 1.1.1.193): A1OE_RS02380 (WP_015088525.1, 403 aa)
- RibB, 3,4-dihydroxy-2-butanone 4-phosphate synthase (COG0108; EC 4.1.99.12): A1OE_RS02390 (WP_015088527.1, 384 aa)
- RibE, 6,7-dimethyl-8-ribityllumazine synthase (COG0054; EC 2.5.1.78): A1OE_RS02395 (WP_015088528.1, 148 aa)
- RibC, Riboflavin synthase (COG0307; EC 2.5.1.9): A1OE_RS02385 (WP_015088526.1, 209 aa)
- RibF1, FAD synthase (COG0196; EC 2.7.7.2): A1OE_RS03975 (WP_015089172.1, 330 aa)
Not found in this genome: gch3 (COG2429), ArfB (COG1402), RibCA (COG1731), RifK (COG1339), RibL (COG0615)
